MapMan bin: Solute transport > carrier-mediated transport > CDF superfamily > CDF family > iron/zinc cation transporter (Fe/Zn-CDF)
Species: Populus trichocarpa
Database: MapMan bin assignment (PLAZA 5.0)
Identifier: 24.2.9.2.1
Parent bin: Solute transport > carrier-mediated transport > CDF superfamily > CDF family

Genes assigned to this bin (1):
- LOC18096465 (metal tolerance protein 2)
